Porphyrin metabolism - Dickeya ananatis
KEGG pathway dad00860
Organism: Dickeya ananatis (Prokaryotes > Bacteria > Enterobacteria > Dickeya)
Projected from a reference pathway through KEGG orthologs, so not all of it need apply to this organism.
Only part of this genome's gene assignments is listed here.
Class: Metabolism > Metabolism of cofactors and vitamins

[Heme biosynthesis, plants and bacteria, glutamate => heme (module M00121, complete in this genome)]
(1) L-Glutamate => L-Glutamyl-tRNA(Glu). tRNA(Glu) + L-Glutamate + ATP <=> L-Glutamyl-tRNA(Glu) + Diphosphate + AMP (R05578, EC 6.1.1.17). Catalysed by glutamyl-tRNA synthetase: gltX (V6C41_02235).
(2) L-Glutamyl-tRNA(Glu) => (S)-4-Amino-5-oxopentanoate. L-Glutamyl-tRNA(Glu) + NADPH + H+ <=> (S)-4-Amino-5-oxopentanoate + tRNA(Glu) + NADP+ (R04109, EC 1.2.1.70). Catalysed by glutamyl-tRNA reductase: hemA (V6C41_18810).
(3) (S)-4-Amino-5-oxopentanoate => 5-Aminolevulinate. 5-Aminolevulinate <=> (S)-4-Amino-5-oxopentanoate (R02272, EC 5.4.3.8). Catalysed by glutamate-1-semialdehyde 2,1-aminomutase: hemL (V6C41_02320).
(4) 5-Aminolevulinate => Porphobilinogen. 2 5-Aminolevulinate <=> Porphobilinogen + 2 H2O (R00036, EC 4.2.1.24). Catalysed by porphobilinogen synthase: hemB (V6C41_07990).
(5) Porphobilinogen => Hydroxymethylbilane. 4 Porphobilinogen + H2O <=> Hydroxymethylbilane + 4 Ammonia (R00084, EC 2.5.1.61). Catalysed by hydroxymethylbilane synthase: hemC (V6C41_06525).
(6) Hydroxymethylbilane => Uroporphyrinogen III. Hydroxymethylbilane <=> Uroporphyrinogen III + H2O (R03165, EC 4.2.1.75). Catalysed by uroporphyrinogen-III synthase: hemD (V6C41_06530).
(7) Uroporphyrinogen III => Coproporphyrinogen III. Uroporphyrinogen III <=> Coproporphyrinogen III + 4 CO2 (R03197, EC 4.1.1.37). Catalysed by uroporphyrinogen decarboxylase: hemE (V6C41_09520).
(8) Coproporphyrinogen III => Protoporphyrinogen IX. Coproporphyrinogen III + Oxygen <=> Protoporphyrinogen IX + 2 CO2 + 2 H2O (R03220, EC 1.3.3.3). Catalysed by coproporphyrinogen III oxidase: hemF (V6C41_12010). Alternatively: Coproporphyrinogen III + 2 S-Adenosyl-L-methionine <=> Protoporphyrinogen IX + 2 CO2 + 2 L-Methionine + 2 5'-Deoxyadenosine (R06895, EC 1.3.98.3). Catalysed by oxygen-independent coproporphyrinogen III oxidase: hemN (V6C41_07875).
(9) Protoporphyrinogen IX => Protoporphyrin. Protoporphyrinogen IX + 3 Quinone <=> Protoporphyrin + 3 Hydroquinone (R09489, EC 1.3.5.3). Catalysed by menaquinone-dependent protoporphyrinogen oxidase: hemG (V6C41_07945).
(10) Protoporphyrin => Heme. Protoporphyrin + Fe2+ <=> Heme + 2 H+ (R00310, EC 4.98.1.1). Catalysed by protoporphyrin/coproporphyrin ferrochelatase: hemH (V6C41_13575).

[Siroheme biosynthesis, glutamyl-tRNA => siroheme (module M00846, complete in this genome)]
(1) L-Glutamyl-tRNA(Glu) => (S)-4-Amino-5-oxopentanoate. Reaction R04109 (hemA), as in step 2 of module M00121.
(2) (S)-4-Amino-5-oxopentanoate => 5-Aminolevulinate. Reaction R02272 (hemL), as in step 3 of module M00121.
(3) 5-Aminolevulinate => Porphobilinogen. Reaction R00036 (hemB), as in step 4 of module M00121.
(4) Porphobilinogen => Hydroxymethylbilane. Reaction R00084 (hemC), as in step 5 of module M00121.
(5) Hydroxymethylbilane => Uroporphyrinogen III. Reaction R03165 (hemD), as in step 6 of module M00121.
(6) Uroporphyrinogen III => Precorrin 2. 2 S-Adenosyl-L-methionine + Uroporphyrinogen III <=> 2 S-Adenosyl-L-homocysteine + Precorrin 2 (R03194, EC 2.1.1.107). Catalysed by uroporphyrin-III C-methyltransferase / precorrin-2 dehydrogenase / sirohydrochlorin ferrochelatase: cysG (V6C41_03340); uroporphyrin-III C-methyltransferase: cobA (V6C41_00365); uroporphyrin-III C-methyltransferase: hemX (V6C41_06535).
(7) Precorrin 2 => Sirohydrochlorin. Precorrin 2 + NAD+ <=> Sirohydrochlorin + NADH + H+ (R03947, EC 1.3.1.76). Catalysed by uroporphyrin-III C-methyltransferase / precorrin-2 dehydrogenase / sirohydrochlorin ferrochelatase: cysG.
(8) Sirohydrochlorin => Siroheme. Siroheme + 2 H+ <=> Fe2+ + Sirohydrochlorin (R02864, EC 4.99.1.4). Catalysed by uroporphyrin-III C-methyltransferase / precorrin-2 dehydrogenase / sirohydrochlorin ferrochelatase: cysG.

[Further reactions]
- Cob(II)yrinate a,c diamide => Adenosyl cobyrinate a,c diamide. 2 ATP + 2 Cob(II)yrinate a,c diamide + [Reduced NADPH---hemoprotein reductase] <=> 2 Triphosphate + 2 Adenosyl cobyrinate a,c diamide + [Oxidized NADPH---hemoprotein reductase] (R12184, EC 2.5.1.17). Catalysed by cob(I)alamin adenosyltransferase: cobO (V6C41_18330).
- Coproporphyrin III => Fe-coproporphyrin III. Fe-coproporphyrin III + 2 H+ <=> Coproporphyrin III + Fe2+ (R11329, EC 4.99.1.9). Catalysed by protoporphyrin/coproporphyrin ferrochelatase: hemH.
- Cob(I)yrinate a,c diamide => Adenosyl cobyrinate a,c diamide. Cob(I)yrinate a,c diamide + ATP <=> Adenosyl cobyrinate a,c diamide + Triphosphate (R05220, EC 2.5.1.17). Catalysed by cob(I)alamin adenosyltransferase: cobO.
- Uroporphyrinogen I => Coproporphyrinogen I. Uroporphyrinogen I <=> Coproporphyrinogen I + 4 CO2 (R04972, EC 4.1.1.37). Catalysed by uroporphyrinogen decarboxylase: hemE.
- Fe2+ => Fe3+. Oxygen + 4 Fe2+ + 4 H+ <=> 4 Fe3+ + 2 H2O (R00078, EC 1.16.3.1). Catalysed by bacterioferritin: bfr (V6C41_05865).
- Bilirubin beta-diglucuronide => D-Urobilinogen. Bilirubin beta-diglucuronide + 2 H2O + 3 Reduced acceptor <=> D-Urobilinogen + 2 D-Glucuronate + 3 Acceptor (R04979, EC 3.2.1.31). Catalysed by beta-glucuronidase: uidA (V6C41_12995).
- Heme => Heme O. Heme + H2O + trans,trans-Farnesyl diphosphate <=> Heme O + Diphosphate (R07411, EC 2.5.1.141). Catalysed by heme o synthase: cyoE (V6C41_13355).
- Cob(I)alamin => Cobamide coenzyme. ATP + Cob(I)alamin <=> Triphosphate + Cobamide coenzyme (R01492, EC 2.5.1.17). Catalysed by cob(I)alamin adenosyltransferase: cobO.
- Cobinamide => Adenosyl cobinamide. ATP + Cobinamide <=> Triphosphate + Adenosyl cobinamide (R07268, EC 2.5.1.17). Catalysed by cob(I)alamin adenosyltransferase: cobO.

[Modules complete in this genome]
- Heme biosynthesis, plants and bacteria, glutamate => heme (M00121)
- Siroheme biosynthesis, glutamyl-tRNA => siroheme (M00846)
